Methionine Metabolism in Desulfotomaculum alcoholivorax DSM 16058
Subsystem of EMBL GEMs Desulfotomaculum alcoholivorax DSM 16058, a genome-scale metabolic model of Desulfotomaculum alcoholivorax DSM 16058. It holds 11 reactions and 8 genes.
The model file names no subsystems; reactions are grouped by the subsystem or pathway that their identifiers have in BiGG, VMH, KEGG or MetaCyc, so a group may be only a fragment of its pathway.

1. Homoserine O trans acetylase (HSERTA), EC 2.3.1.31
   Acetyl-CoA + L-Homoserine <-> CoA + O Acetyl L homoserine  (cytosol)
   Genes: WP_027365152.1

2. Metb1 (METB1), EC 2.5.1.48
   L-Cysteine + O Acetyl L homoserine -> Acetate + L-Cystathionine + H+  (cytosol)

3. Cystathionine g lyase (CYSTGL), EC 4.4.1.1
   L-Cystathionine + H2O -> 2-Oxobutanoate + L-Cysteine + Ammonium  (cytosol)
   Genes: WP_027363874.1

4. O-succinylhomoserine lyase (L-cysteine) (SHSL1), EC 2.5.1.48
   L-Cysteine + O-Succinyl-L-homoserine -> L-Cystathionine + H+ + Succinate  (cytosol)
   Genes: WP_027363874.1

5. Homoserine O-succinyltransferase (HSST), EC 2.3.1.46
   L-Homoserine + Succinyl-CoA -> CoA + O-Succinyl-L-homoserine  (cytosol)

6. O-succinylhomoserine lyase (H2S) (SHSL2r), EC 2.5.1.48
   Hydrogen sulfide + O-Succinyl-L-homoserine -> H+ + L-Homocysteine + Succinate  (cytosol)
   Genes: WP_027363874.1

7. Adenosylhomocysteinase (AHCi), EC 3.3.1.1
   S-Adenosyl-L-homocysteine + H2O <-> Adenosine + L-Homocysteine  (cytosol)
   Genes: WP_027363562.1

8. Methionine synthase (METS), EC 2.1.1.13
   5-Methyltetrahydrofolate + L-Homocysteine -> H+ + L-Methionine + 5,6,7,8-Tetrahydrofolate  (cytosol)
   Genes: WP_027363905.1 or WP_027363908.1 or WP_027366109.1 or WP_027366122.1

9. Methionine adenosyltransferase (METAT), EC 2.5.1.6
   ATP + H2O + L-Methionine -> S-Adenosyl-L-methionine + Phosphate + Diphosphate  (cytosol)
   Genes: WP_027364980.1

10. Cytosine 5 methyltransferase (CYTOM), EC 2.1.1.37
   S-Adenosyl-L-methionine + Cytosine <-> S-Adenosyl-L-homocysteine + H+ + 5-Methylcytosine  (cytosol)

11. O succinylhomoserine lyase  elimination   reversible (SHSL4r), EC 4.2.99.9
   H2O + O-Succinyl-L-homoserine -> 2-Oxobutanoate + H+ + Ammonium + Succinate  (cytosol)
   Genes: WP_027363874.1